# beta-Alanine metabolism - Microbulbifer spongiae
KEGG pathway mspn00410
Organism: Microbulbifer spongiae (Prokaryotes > Bacteria > other Gammaproteobacteria > Microbulbifer)
Derived from the reference map by orthology, which does not show that the pathway is active here.
Only part of this genome's gene assignments is listed here.
Class: Metabolism > Metabolism of other amino acids

## Reactions
- Propenoyl-CoA <=> 3-Hydroxypropionyl-CoA. 3-Hydroxypropionyl-CoA <=> Propenoyl-CoA + H2O (R03045, EC 4.2.1.17). Catalysed by 3-hydroxyacyl-CoA dehydrogenase / enoyl-CoA hydratase / 3-hydroxybutyryl-CoA epimerase / enoyl-CoA isomerase: fadB (M8T91_05300).
- beta-Alanine => Pantothenate. ATP + (R)-Pantoate + beta-Alanine <=> AMP + Diphosphate + Pantothenate (R02473, EC 6.3.2.1). Catalysed by pantoate--beta-alanine ligase: panC (M8T91_16685).
- L-Aspartate => beta-Alanine. L-Aspartate <=> beta-Alanine + CO2 (R00489, EC 4.1.1.11, 4.1.1.15). Catalysed by aspartate 1-decarboxylase: panD (M8T91_16680); glutamate decarboxylase: M8T91_15345.
